Methane metabolism - Neobacillus novalis
KEGG pathway nnv00680
Organism: Neobacillus novalis (Prokaryotes > Bacteria > Bacilli > Neobacillus)
Genes are placed on KEGG's reference pathway by orthology. The organism may not use every step.
Class: Metabolism > Energy metabolism

Methane is metabolized principally by methanotrophs and methanogens in the global carbon cycle. Methanotrophs consume methane as the only source of carbon, while methanogens produce methane as a metabolic byproduct. Methylotrophs, which are microorganisms that can obtain energy for growth by oxidizing one-carbon compounds, such as methanol and methane, are situated between methanotrophs and methanogens. Methanogens can obtain energy for growth by converting a limited number of substrates to methane under anaerobic conditions. Three types of methanogenic pathways are known: CO2 to methane, methanol to methane, and acetate to methane. Methanogens use 2-mercaptoethanesulfonate (CoM; coenzyme M) as the terminal methyl carrier in methanogenesis and have four enzymes for CoM biosynthesis. Coenzyme B-Coenzyme M heterodisulfide reductase (Hdr), requiring for the final reaction steps of methanogenic pathway, is divided into two types: cytoplasmic HdrABC in most methanogens and membrane-bound HdrED in Methanosarcina species. In methanotrophs and methyltrophs methane is oxidized to form formaldehyde, which is at the diverging point for further oxidation to CO2 for energy source and assimilation for biosynthesis. There are three pathways that convert formaldehyde to C2 or C3 compounds: serine pathway, ribulose monophosphate pathway, and xylulose monophosphate pathway. The first two pathways are found in prokaryotes and the third is found in yeast. As a special case of methylotrophs, various amines can be used as carbon sources in trimethylamine metabolism.

## Formaldehyde assimilation, ribulose monophosphate pathway (module M00345, complete in this genome)
(1) D-Ribulose 5-phosphate + Formaldehyde <=> D-arabino-Hex-3-ulose 6-phosphate (R05338, EC 4.1.2.43). Catalysed by 3-hexulose-6-phosphate synthase: QNH39_12220.
(2) D-arabino-Hex-3-ulose 6-phosphate <=> D-Fructose 6-phosphate (R05339, EC 5.3.1.27). Catalysed by 6-phospho-3-hexuloisomerase: hxlB (QNH39_12225).
(3) D-Fructose 6-phosphate => D-Fructose 1,6-bisphosphate. ATP + D-Fructose 6-phosphate <=> ADP + D-Fructose 1,6-bisphosphate (R00756, EC 2.7.1.11). Catalysed by 6-phosphofructokinase 1: pfkA (QNH39_20295).
(4) D-Fructose 1,6-bisphosphate <=> D-Glyceraldehyde 3-phosphate. D-Fructose 1,6-bisphosphate <=> Glycerone phosphate + D-Glyceraldehyde 3-phosphate (R01068, EC 4.1.2.13). Catalysed by fructose-bisphosphate aldolase, class I: QNH39_27710; fructose-bisphosphate aldolase, class II: QNH39_27110.

## Serine biosynthesis, glycerate-3P => serine (module M00020, partly present)
(1) 3-Phospho-D-glycerate => 3-Phosphonooxypyruvate. 3-Phospho-D-glycerate + NAD+ <=> 3-Phosphonooxypyruvate + NADH + H+ (R01513, EC 1.1.1.95). Catalysed by D-3-phosphoglycerate dehydrogenase / 2-oxoglutarate reductase: QNH39_15800, serA (QNH39_21360).
(2) 3-Phosphonooxypyruvate => O-Phospho-L-serine. Reaction R04173. No gene is listed for this step.
(3) O-Phospho-L-serine => L-Serine. O-Phospho-L-serine + H2O <=> L-Serine + Orthophosphate (R00582, EC 3.1.3.3). Catalysed by phosphoserine phosphatase: QNH39_15635.

## Further reactions
* Glycine => L-Serine. 5,10-Methylenetetrahydrofolate + Glycine + H2O <=> Tetrahydrofolate + L-Serine (R00945, EC 2.1.2.1). Catalysed by glycine hydroxymethyltransferase: glyA (QNH39_27010).
* 2-Phospho-D-glycerate <=> Phosphoenolpyruvate. 2-Phospho-D-glycerate <=> Phosphoenolpyruvate + H2O (R00658, EC 4.2.1.11). Catalysed by enolase 1/2/3: eno (QNH39_22430).
* Phosphoenolpyruvate => Oxaloacetate. Orthophosphate + Oxaloacetate <=> H2O + Phosphoenolpyruvate + CO2 (R00345, EC 4.1.1.31). Catalysed by phosphoenolpyruvate carboxylase: ppc (QNH39_08430).
* Oxaloacetate => (S)-Malate. (S)-Malate + NAD+ <=> Oxaloacetate + NADH + H+ (R00342, EC 1.1.1.37). Catalysed by malate dehydrogenase: mdh (QNH39_20270).
* Acetate <=> Acetyl phosphate. ATP + Acetate <=> ADP + Acetyl phosphate (R00315, EC 2.7.2.1). Catalysed by acetate kinase: QNH39_20400.
* Acetyl phosphate <=> Acetyl-CoA. Acetyl-CoA + Orthophosphate <=> CoA + Acetyl phosphate (R00230, EC 2.3.1.8). Catalysed by phosphate acetyltransferase: pta (QNH39_27255).
* Acetate <=> Acetyl-CoA. ATP + Acetate + CoA <=> AMP + Diphosphate + Acetyl-CoA (R00235, EC 6.2.1.1). Catalysed by acetyl-CoA synthetase: QNH39_20450, acsA (QNH39_20510).
* Phosphoenolpyruvate => (2R)-O-Phospho-3-sulfolactate. (2R)-O-Phospho-3-sulfolactate <=> Sulfite + Phosphoenolpyruvate (R07476, EC 4.4.1.19). Catalysed by phosphosulfolactate synthase: QNH39_14260.
* (2R)-3-Sulfolactate => 3-Sulfopyruvate. (2R)-3-Sulfolactate + NAD+ <=> 3-Sulfopyruvate + NADH + H+ (R07136, EC 1.1.1.37). Catalysed by malate dehydrogenase: mdh.
* D-Fructose 1,6-bisphosphate => D-Fructose 6-phosphate. D-Fructose 1,6-bisphosphate + H2O <=> D-Fructose 6-phosphate + Orthophosphate (R00762, EC 3.1.3.11). Catalysed by fructose-1,6-bisphosphatase II: glpX (QNH39_27095); fructose-1,6-bisphosphatase III: QNH39_04215.
* L-Serine => 5,10-Methylenetetrahydromethanopterin. L-Serine + 5,6,7,8-Tetrahydromethanopterin <=> 5,10-Methylenetetrahydromethanopterin + Glycine + H2O (R09099, EC 2.1.2.1). Catalysed by glycine hydroxymethyltransferase: glyA.
* 2-Phospho-D-glycerate <=> 3-Phospho-D-glycerate (R01518, EC 5.4.2.11, 5.4.2.12). Catalysed by 2,3-bisphosphoglycerate-dependent phosphoglycerate mutase: QNH39_12930, QNH39_05740; 2,3-bisphosphoglycerate-independent phosphoglycerate mutase: gpmI (QNH39_22435).
* Formate => CO2. Formate + NAD+ <=> H+ + CO2 + NADH (R00519, EC 1.17.1.9). Catalysed by formate dehydrogenase major subunit: fdnG (QNH39_27340); formate dehydrogenase iron-sulfur subunit: QNH39_27335; formate dehydrogenase subunit gamma: QNH39_27330.
* Acetyl-CoA => Pyruvate. 2 Reduced ferredoxin + Acetyl-CoA + CO2 + 2 H+ <=> 2 Oxidized ferredoxin + Pyruvate + CoA (R01196, EC 1.2.7.1). Catalysed by pyruvate ferredoxin oxidoreductase alpha subunit: QNH39_08585, QNH39_14220; pyruvate ferredoxin oxidoreductase gamma subunit: QNH39_14215, QNH39_08580.
* Formaldehyde => Formate. Formaldehyde + NAD+ + H2O <=> Formate + NADH + H+ (R00604, EC 1.2.1.46). Catalysed by glutathione-independent formaldehyde dehydrogenase: fdhA (QNH39_08185).

## Compounds on the reference map, across all species
CO2; Pyruvate; Acetyl-CoA; Acetate; Oxaloacetate; Glycine; Glyoxylate; Formate; L-Serine; Formaldehyde; Phosphoenolpyruvate; L-Tyrosine; D-Fructose 6-phosphate; Tetrahydrofolate; Glycerone phosphate; D-Glyceraldehyde 3-phosphate; Methanol; 5,10-Methylenetetrahydrofolate; (S)-Malate; Hydroxypyruvate; Glycerone; 3-Phospho-D-glycerate; D-Ribulose 5-phosphate; Methylamine; Acetyl phosphate; D-Xylulose 5-phosphate; CO; D-Glycerate; 2-Oxoadipate; D-Fructose 1,6-bisphosphate; Tyramine; Dimethylamine; Trimethylamine; Sulfoacetaldehyde; 2-Phospho-D-glycerate; Methanofuran; Coenzyme F420; Formylmethanofuran; O-Phospho-L-serine; S-Formylglutathione; N-Methyl-L-glutamate; Reduced coenzyme F420; Trimethylamine N-oxide; 5,6,7,8-Tetrahydromethanopterin; 5-Formyl-5,6,7,8-tetrahydromethanopterin; Methane; 3-Phosphonooxypyruvate; Coenzyme M; 2-(Methylthio)ethanesulfonate; 5,10-Methenyltetrahydromethanopterin; L-Malyl-CoA; 5,10-Methylenetetrahydromethanopterin; 5-Methyl-5,6,7,8-tetrahydromethanopterin; Coenzyme B; 5-Amino-6-(1-D-ribitylamino)uracil; Coenzyme M 7-mercaptoheptanoylthreonine-phosphate heterodisulfide; 3-Sulfopyruvate; D-arabino-Hex-3-ulose 6-phosphate; (2R)-O-Phospho-3-sulfolactate; (2R)-3-Sulfolactate; S-(Hydroxymethyl)glutathione; (R)-(Homo)2-citrate; 2-Oxopimelate; 2-Oxosuberate; 7-Oxoheptanoic acid; 7-Mercaptoheptanoic acid; 7-Mercaptoheptanoylthreonine; (-)-threo-Iso(homo)2-citrate; (R)-(Homo)3-citrate; (-)-threo-Iso(homo)3-citrate; 5-Methyl-H4SPT; Tetrahydrosarcinapterin; Coenzyme F420-3; Coenzyme F420-1; Coenzyme F420-0; 7,8-Didemethyl-8-hydroxy-5-deazariboflavin; (2S)-Lactyl-2-diphospho-5'-guanosine; (2S)-2-Phospholactate; cis-(Homo)2-aconitate; cis-(Homo)3-aconitate; gamma-Glutamyltyramine; (5-Formylfuran-3-yl)methyl phosphate; [5-(Aminomethyl)furan-3-yl]methyl phosphate; [5-(Aminomethyl)furan-3-yl]methyl diphosphate; (4-{4-[2-(gamma-L-Glutamylamino)ethyl]phenoxymethyl}furan-2-yl)methanamine; 5-Amino-5-(4-hydroxybenzyl)-6-(D-ribitylimino)-5,6-dihydrouracil; Dehydro coenzyme F420-0; Enolpyruvoyl-2-diphospho-5'-guanosine

## Modules complete in this genome
* Formaldehyde assimilation, ribulose monophosphate pathway (M00345)

## Related pathways
* Glycolysis / Gluconeogenesis; Pentose phosphate pathway; Glycine, serine and threonine metabolism; Lysine biosynthesis; Glyoxylate and dicarboxylate metabolism; Other carbon fixation pathways; Riboflavin metabolism; Folate biosynthesis; Nitrogen metabolism; Sulfur metabolism
